Other types of O-glycan biosynthesis - Zonotrichia leucophrys gambelii (white-crowned sparrow)
KEGG pathway zle00514
Organism: Zonotrichia leucophrys gambelii (white-crowned sparrow) (Eukaryotes > Animals > Birds > Passeriformes)
Genes are placed on KEGG's reference pathway by orthology. The organism may not use every step.
Only part of this genome's gene assignments is listed here.
Class: Metabolism > Glycan biosynthesis and metabolism

[Reactions]
  UDP-alpha-D-galactose + Procollagen 5-hydroxy-L-lysine <=> UDP + 5-(D-Galactosyloxy)-L-lysine-procollagen (R03380, EC 2.4.1.50). Catalysed by collagen beta-1,O-galactosyltransferase: 135441635, 135442007, COLGALT2 (135451231).
  UDP-N-acetyl-D-galactosamine + [Protein]-L-serine <=> UDP + Tn antigen (R05907, EC 2.4.1.41). Catalysed by polypeptide N-acetylgalactosaminyltransferase: GALNT4 (135442339), GALNT12 (135443242), GALNT11 (135443571), GALNT15 (135443848), GALNT1 (135444239), GALNT2 (135445685), GALNT14 (135446079), GALNT7 (135446610), GALNTL6 (135446611), GALNT16 (135448137), GALNT18 (135449132), GALNT5 (135450257), GALNT3 (135450550), GALNT13 (135450630), GALNT10 (135453598), GALNT9 (135454446), GALNT17 (135455739), GALNT6 (135459233).
  UDP-D-galactose + Tn antigen <=> UDP + Thomsen-Friedenreich antigen (R05908, EC 2.4.1.122). Catalysed by glycoprotein-N-acetylgalactosamine 3-beta-galactosyltransferase: C1GALT1 (135443758), 135459042; C1GALT1-specific chaperone 1: C1GALT1C1 (135447554).
  Dolichyl phosphate D-mannose + [Protein]-L-serine <=> Dolichyl phosphate + G13027 (R07620, EC 2.4.1.109). Catalysed by dolichyl-phosphate-mannose-protein mannosyltransferase: POMT2 (135449271), POMT1 (135455057).
  UDP-D-xylose + G13051 <=> UDP + G03532 (R09290, EC 2.4.2.42). Catalysed by UDP-D-xylose:beta-D-glucoside alpha-1,3-D-xylosyltransferase: GXYLT2 (135453369), GXYLT1 (135457672).
  GDP-L-fucose + [Protein]-L-serine <=> GDP + G13052 (R09295, EC 2.4.1.221). Catalysed by peptide-O-fucosyltransferase: POFUT2 (135450124), POFUT1 (135456228).
  UDP-N-acetyl-D-glucosamine + G13052 <=> UDP + G13053 (R09296, EC 2.4.1.222). Catalysed by fringe: LFNG (135454195), RFNG (135455354), MFNG (135457527).
  CMP-N-acetylneuraminate + G13054 <=> CMP + G05914 (R09297, EC 2.4.3.6). Catalysed by N-acetyllactosaminide alpha-2,3-sialyltransferase (sialyltransferase 6): ST3GAL3 (135450942).
  CMP-N-acetylneuraminate + G13054 <=> CMP + G10982 (R09298, EC 2.4.3.1). Catalysed by beta-galactoside alpha-2,6-sialyltransferase (sialyltransferase 1): ST6GAL1 (135451651); beta-galactoside alpha-2,6-sialyltransferase (sialyltransferase 2): ST6GAL2 (135446269).
  UDP-D-galactose + G13053 <=> UDP + G13054 (R09299, EC 2.4.1.-). Catalysed by beta-1,4-galactosyltransferase 1: B4GALT1 (135459757); beta-1,4-galactosyltransferase 2: B4GALT2 (135451336); beta-1,4-galactosyltransferase 3: 135452320, B4GALT3 (135457766).
  UDP-N-acetyl-D-glucosamine + [Protein]-L-serine <=> UDP + G12573 (R09304, EC 2.4.1.255). Catalysed by protein O-GlcNAc transferase: OGT (135447927); EGF domain-specific O-GlcNAc transferase: EOGT (135453293).
  UDP-D-glucose + [Protein]-L-serine <=> UDP + G13051 (R09315, EC 2.4.1.376). Catalysed by EGF-domain serine glucosyl/xylosyltransferase: POGLUT1 (135454799).
  UDP-D-glucose + G13052 <=> UDP + G10981 (R09316, EC 2.4.1.-). Catalysed by UDP-glucose:O-linked fucose beta-1,3-glucosyltransferase: B3GLCT (135449464).
  UDP-D-xylose + G03532 <=> UDP + G10913 (R12637, EC 2.4.2.62). Catalysed by xylosyl alpha-1,3-xylosyltransferase: XXYLT1 (135451498).

[Other genes on the map]
  POFUT3 (135460012): peptide-O-fucosyltransferase [K09669; EC 2.4.1.221]
  POFUT4 (135449878): peptide-O-fucosyltransferase [K11257; EC 2.4.1.221]
